# Aeromonas virus 65

Carbohydrate-active enzymes of this genome, by CAZy family (locus or protein name [GenBank protein]).
Taxonomy ID: 260149
Lineage: Viruses; Duplodnaviria; Heunggongvirae; Uroviricota; Caudoviricetes; Pantevenvirales; Straboviridae; Emmerichvirinae; Ishigurovirus
Glycoside Hydrolases (GH) in 2 proteins

GH24
  65p110 (5) [ADQ53118.1]
  65p160 (E) [ADQ53168.1]